Proline biosynthesis in Methylomarinovum caldicuralii IT-9

Genome GCF_033126985.1 (Gammaproteobacteria); 3 of 4 orthologous groups present.

- ProB, Glutamate 5-kinase (COG0263; EC 2.7.2.11): MCIT9_RS03470 (WP_317706028.1, 374 aa)
- ProA, Gamma-glutamyl phosphate reductase (COG0014; EC 1.2.1.41): MCIT9_RS11940 (WP_317705102.1, 420 aa)
- ProC, Pyrroline-5-carboxylate reductase (COG0345; EC 1.5.1.2): MCIT9_RS10970 (WP_317704926.1, 275 aa)
Not found in this genome: OCDMu (COG2423)
